Organism: Elaeis guineensis
Source: MapMan bin assignment (PLAZA 5.0)

Genes assigned to this bin (1):
- p5.00_sc00138_p0004

MapMan bin: Cytoskeleton organisation > microtubular network > microtubule Tubulin heterodimer formation > gamma-Tubulin Ring Complex (gamma-TuRC) > component GCP6
Identifier: 20.1.2.1.6
Parent bin: Cytoskeleton organisation > microtubular network > microtubule Tubulin heterodimer formation > gamma-Tubulin Ring Complex (gamma-TuRC)
